Organism: Cucumis sativus L.
Source: MapMan bin assignment (PLAZA 5.0)

Oxygenase (3):
CsaV3_1G040000, CsaV3_2G001660, CsaV3_3G023420

Kinase (1):
CsaV3_5G027030

Multifunctional pyrophosphorylase (1):
CsaV3_6G034020

MapMan bin: Carbohydrate metabolism > nucleotide sugar biosynthesis > UDP-D-glucuronic acid biosynthesis > myo-inositol oxidation pathway (MIOP)
Identifier: 3.13.3.2
Parent bin: Carbohydrate metabolism > nucleotide sugar biosynthesis > UDP-D-glucuronic acid biosynthesis
Child terms with annotated genes: Carbohydrate metabolism > nucleotide sugar biosynthesis > UDP-D-glucuronic acid biosynthesis > myo-inositol oxidation pathway (MIOP) > myo-inositol oxygenase (3); Carbohydrate metabolism > nucleotide sugar biosynthesis > UDP-D-glucuronic acid biosynthesis > myo-inositol oxidation pathway (MIOP) > D-glucuronic acid kinase (1); Carbohydrate metabolism > nucleotide sugar biosynthesis > UDP-D-glucuronic acid biosynthesis > myo-inositol oxidation pathway (MIOP) > multifunctional UDP-monosaccharide pyrophosphorylase (1)
